Ribosome 30S subunit in Oceanisphaera profunda SM1222

Genome GCF_002157895.1 (Gammaproteobacteria); 21 of 21 orthologous groups present.

- RpsA, Ribosomal protein S1 (COG0539): CBP31_RS01285 (WP_087034516.1, 556 aa)
- RpsB, Ribosomal protein S2 (COG0052): CBP31_RS03250 (WP_087034847.1, 242 aa)
- RpsC, Ribosomal protein S3 (COG0092): CBP31_RS08850 (WP_087036457.1, 229 aa)
- RpsD, Ribosomal protein S4 or related protein (COG0522): CBP31_RS08940 (WP_087036485.1, 206 aa)
- RpsE, Ribosomal protein S5 (COG0098): CBP31_RS08905 (WP_087036478.1, 166 aa)
- RpsF, Ribosomal protein S6 (COG0360): CBP31_RS10410 (WP_087037044.1, 122 aa)
- RpsG, Ribosomal protein S7 (COG0049): CBP31_RS05485 (WP_087035262.1, 156 aa)
- RpsH, Ribosomal protein S8 (COG0096): CBP31_RS08890 (WP_087036472.1, 130 aa)
- RpsI, Ribosomal protein S9 (COG0103): CBP31_RS09715 (WP_087036788.1, 130 aa)
- RpsJ, Ribosomal protein S10 (COG0051): CBP31_RS08815 (WP_086964527.1, 103 aa)
- RpsK, Ribosomal protein S11 (COG0100): CBP31_RS08935 (WP_086964551.1, 130 aa)
- RpsL, Ribosomal protein S12 (COG0048): CBP31_RS05490 (WP_087035264.1, 124 aa)
- RpsM, Ribosomal protein S13 (COG0099): CBP31_RS08930 (WP_087036484.1, 118 aa)
- RpsN, Ribosomal protein S14 (COG0199): CBP31_RS08885 (WP_087036470.1, 101 aa)
- RpsO, Ribosomal protein S15P/S13E (COG0184): CBP31_RS13625 (WP_087038197.1, 89 aa)
- RpsP, Ribosomal protein S16 (COG0228): CBP31_RS10255 (WP_087036974.1, 83 aa)
- RpsQ, Ribosomal protein S17 (COG0186): CBP31_RS08865 (WP_087036462.1, 86 aa)
- RpsR, Ribosomal protein S18 (COG0238): CBP31_RS10415 (WP_086963916.1, 75 aa)
- RpsS, Ribosomal protein S19 (COG0185): CBP31_RS08840 (WP_086964532.1, 92 aa)
- RpsT, Ribosomal protein S20 (COG0268): CBP31_RS10320 (WP_087037002.1, 86 aa)
- RpsU, Ribosomal protein S21 (COG0828): CBP31_RS05190 (WP_087035180.1, 71 aa)
